Nucleotide-sugar metabolism in Lactobacillus gasseri ATCC 33323 = JCM 1131

Class: Carbohydrate metabolism. Proteins placed by automatic annotation (unreviewed entries).

Member: UTP--glucose-1-phosphate uridylyltransferase (EC 2.7.7.9). Genes: LGAS_0702 (A0A805YZU7)
  alpha-D-glucose 1-phosphate + UTP + H(+) = UDP-alpha-D-glucose + diphosphate [RHEA:19889]
